Pathway: O-Antigen nucleotide sugar biosynthesis - Streptomyces bungoensis E-12
KEGG pathway sbun00541
Organism: Streptomyces bungoensis E-12
The steps and any description are KEGG's general ones. This genome's genes are matched to them by orthology.
Only part of this genome's gene assignments is listed here.
Class: Metabolism > Glycan biosynthesis and metabolism

## Reactions
* N-Acetyl-alpha-D-glucosamine 1-phosphate => UDP-N-acetyl-alpha-D-glucosamine. UTP + N-Acetyl-alpha-D-glucosamine 1-phosphate <=> Diphosphate + UDP-N-acetyl-alpha-D-glucosamine (R00416, EC 2.7.7.23). Catalysed by bifunctional UDP-N-acetylglucosamine pyrophosphorylase / glucosamine-1-phosphate N-acetyltransferase: glmU (ACETH9_28920).
